# Cell wall organisation > cell wall proteins > hydroxyproline-rich glycoprotein activities > arabinogalactan-protein activities

Organism: Oryza sativa ssp. japonica
Source: MapMan bin assignment (PLAZA 5.0)

Cell wall organisation > cell wall proteins > hydroxyproline-rich glycoprotein activities > arabinogalactan-protein activities > classical arabinogalactan protein (3):
- LOC4326536 (classical arabinogalactan protein 26)
- LOC4334811 (predicted GPI-anchored protein 58)
- LOC4331888 (arabinogalactan protein 1-like)

Cell wall organisation > cell wall proteins > hydroxyproline-rich glycoprotein activities > arabinogalactan-protein activities > Fasciclin-type arabinogalactan protein (FLA) (24):
LOC107275617, LOC4324060, LOC4326326, LOC4327395, LOC4329121, LOC4329299, LOC4330588, LOC4331484, LOC4334367, LOC4334368, LOC4336128, LOC4336730, LOC4337901, LOC4339010, LOC4339617, LOC4341720, LOC4342453, LOC4345261, LOC4345902, LOC4345960, LOC4346499, LOC4347365, LOC9269038, LOC9272120

Cell wall organisation > cell wall proteins > hydroxyproline-rich glycoprotein activities > arabinogalactan-protein activities > Xylogen-type arabinogalactan protein (XYP/XYLP) (14):
- LOC4334484 (non-specific lipid transfer protein GPI-anchored 14)
- LOC4342534 (non-specific lipid transfer protein GPI-anchored 5)
- LOC4342529 (non-specific lipid transfer protein GPI-anchored 5)
- LOC4334401 (non-specific lipid transfer protein GPI-anchored 26)
- LOC4332695 (non-specific lipid transfer protein GPI-anchored 2)
- LOC9270363 (non-specific lipid transfer protein GPI-anchored 5)
- LOC4331916 (non-specific lipid-transfer protein-like protein At2g13820)
- LOC9270480 (non-specific lipid transfer protein GPI-anchored 2)
- LOC4342528 (non-specific lipid transfer protein GPI-anchored 5)
- LOC4334399 (non-specific lipid transfer protein GPI-anchored 5)
- LOC4331741 (non-specific lipid transfer protein GPI-anchored 14)
- LOC4339156 (non-specific lipid transfer protein GPI-anchored 12)
- LOC4343965 (non-specific lipid transfer protein-like 1)
- LOC4342656 (non-specific lipid transfer protein GPI-anchored 14)

Cell wall organisation > cell wall proteins > hydroxyproline-rich glycoprotein activities > arabinogalactan-protein activities > arabinogalactan protein glycosylation (9):
- LOC107275810 (hydroxyproline O-galactosyltransferase HPGT3)
- LOC107276423 (hydroxyproline O-galactosyltransferase GALT2)
- LOC4326981 (hydroxyproline O-galactosyltransferase GALT3)
- LOC4334481 (hydroxyproline O-galactosyltransferase GALT6)
- LOC4340286 (hydroxyproline O-galactosyltransferase HPGT3)
- LOC4342643 (hydroxyproline O-galactosyltransferase GALT6)
- LOC4342645 (hydroxyproline O-galactosyltransferase GALT6)
- LOC4344592 (hydroxyproline O-galactosyltransferase GALT2)
- LOC4345458 (hydroxyproline O-galactosyltransferase HPGT1)

Identifier: 21.4.1.1
Parent bin: Cell wall organisation > cell wall proteins > hydroxyproline-rich glycoprotein activities
Child terms with annotated genes: Cell wall organisation > cell wall proteins > hydroxyproline-rich glycoprotein activities > arabinogalactan-protein activities > classical arabinogalactan protein (3); Cell wall organisation > cell wall proteins > hydroxyproline-rich glycoprotein activities > arabinogalactan-protein activities > Fasciclin-type arabinogalactan protein (FLA) (24); Cell wall organisation > cell wall proteins > hydroxyproline-rich glycoprotein activities > arabinogalactan-protein activities > Xylogen-type arabinogalactan protein (XYP/XYLP) (14); Cell wall organisation > cell wall proteins > hydroxyproline-rich glycoprotein activities > arabinogalactan-protein activities > arabinogalactan protein glycosylation (9)
